Organism: Zostera marina
Source: MapMan bin assignment (PLAZA 5.0)

P4-type ATPase component (13):
Zosma01g06900 Zosma01g21110 Zosma01g28710 Zosma03g03450 Zosma04g10480 Zosma05g00860 Zosma05g12840 Zosma05g19870 Zosma05g22930 Zosma05g25460 Zosma06g00450 Zosma06g12410 Zosma06g24480

Regulatory component (3):
Zosma01g23280, Zosma03g17870, Zosma04g06640

MapMan bin: Lipid metabolism > lipid trafficking > endoplasmic reticulum-plastid lipid transfer > phospholipid transverse translocation > ALA-ALIS flippase complex
Identifier: 5.8.2.1.1
Parent bin: Lipid metabolism > lipid trafficking > endoplasmic reticulum-plastid lipid transfer > phospholipid transverse translocation
Child terms with annotated genes: Lipid metabolism > lipid trafficking > endoplasmic reticulum-plastid lipid transfer > phospholipid transverse translocation > ALA-ALIS flippase complex > P4-type ATPase component ALA (13); Lipid metabolism > lipid trafficking > endoplasmic reticulum-plastid lipid transfer > phospholipid transverse translocation > ALA-ALIS flippase complex > regulatory component ALIS (3)
